L-methionine biosynthesis via de novo pathway in Acetobacter vaccinii

Class: Amino-acid biosynthesis. Proteins placed by automatic annotation (unreviewed entries).

Sub-pathway: L-homocysteine from O-succinyl-L-homoserine
Step 1 of 1. Genes: metZ (FLP30_09410, A0A5C1YQQ0)
  O-succinyl-L-homoserine + hydrogen sulfide = L-homocysteine + succinate [RHEA:27826]

Sub-pathway: L-homoserine from L-aspartate
Step 1 of 3: aspartate kinase (EC 2.7.2.4). Genes: FLP30_12215 (A0A5C1YTK4)
  L-aspartate + ATP = 4-phospho-L-aspartate + ADP [RHEA:23776]
Step 2 of 3: aspartate-semialdehyde dehydrogenase (EC 1.2.1.11). Genes: asd (FLP30_03035, A0A5C1YLQ3)
  L-aspartate 4-semialdehyde + phosphate + NADP(+) = 4-phospho-L-aspartate + NADPH + H(+) [RHEA:24284]

Sub-pathway: L-methionine from L-homocysteine (MetH route)
Step 1 of 1: methionine synthase (EC 2.1.1.13). Genes: metH (FLP30_05775, A0A5C1YQ01)
  (6S)-5-methyl-5,6,7,8-tetrahydrofolate + L-homocysteine = (6S)-5,6,7,8-tetrahydrofolate + L-methionine [RHEA:11172]

Sub-pathway: O-acetyl-L-homoserine from L-homoserine
Step 1 of 1: homoserine O-acetyltransferase (EC 2.3.1.31). Genes: metXA (FLP30_01925, A0A5C1YN21)
  L-homoserine + acetyl-CoA = O-acetyl-L-homoserine + CoA [RHEA:13701]

Not placed at a step:
Other members. Genes: FLP30_06060 (A0A5C1YRC6)
